C5-Branched dibasic acid metabolism - Paenibacillus psychroresistens
KEGG pathway ppsc00660
Organism: Paenibacillus psychroresistens (Prokaryotes > Bacteria > Bacilli > Paenibacillus)
Genes are placed on KEGG's reference pathway by orthology. The organism may not use every step.
Class: Metabolism > Carbohydrate metabolism

## Isoleucine biosynthesis, pyruvate => 2-oxobutanoate (module M00535, partly present)
(1) Pyruvate => (R)-2-Methylmalate. Reaction R07399. No gene is listed for this step.
(2) (R)-2-Methylmalate <=> 2-Methylmaleate. (R)-2-Methylmalate <=> 2-Methylmaleate + H2O (R03896, EC 4.2.1.35). Catalysed by 3-isopropylmalate/(R)-2-methylmalate dehydratase large subunit: leuC (EHS13_18980); 3-isopropylmalate/(R)-2-methylmalate dehydratase small subunit: leuD (EHS13_18975).
(3) 2-Methylmaleate <=> D-erythro-3-Methylmalate. 2-Methylmaleate + H2O <=> D-erythro-3-Methylmalate (R03898, EC 4.2.1.35). Catalysed by 3-isopropylmalate/(R)-2-methylmalate dehydratase large subunit: leuC; 3-isopropylmalate/(R)-2-methylmalate dehydratase small subunit: leuD.
(4) D-erythro-3-Methylmalate <=> 2-Oxobutanoate. 2-Oxobutanoate + CO2 + NADH + H+ <=> D-erythro-3-Methylmalate + NAD+ (R00994, EC 1.1.1.85). Catalysed by 3-isopropylmalate dehydrogenase: leuB (EHS13_26130).

## Further reactions
* Pyruvate => Parapyruvate. Parapyruvate <=> 2 Pyruvate (R00008, EC 4.1.3.17). Catalysed by 4-hydroxy-4-methyl-2-oxoglutarate aldolase: EHS13_07650.
* Pyruvate => (S)-2-Acetolactate. (S)-2-Acetolactate + CO2 <=> 2 Pyruvate (R00226, EC 2.2.1.6). Catalysed by acetolactate synthase I/II/III large subunit: EHS13_17420, ilvB (EHS13_20950), ilvB (EHS13_23450), ilvB (EHS13_26160); acetolactate synthase I/III small subunit: ilvN (EHS13_23445), ilvN (EHS13_26155).
* Itaconate <=> Itaconyl-CoA. ATP + Itaconate + CoA <=> ADP + Orthophosphate + Itaconyl-CoA (R02404, EC 6.2.1.5). Catalysed by succinyl-CoA synthetase alpha subunit: sucD (EHS13_15695); succinyl-CoA synthetase beta subunit: EHS13_15690.

## Compounds on the reference map, across all species
Pyruvate; Acetyl-CoA; L-Glutamate; 2-Oxoglutarate; Acetate; Glyoxylate; Propanoyl-CoA; 2-Oxobutanoate; cis-Aconitate; Itaconate; Itaconyl-CoA; 4-Methylene-L-glutamate; (R)-Acetoin; (3S)-Citramalyl-CoA; 4-Methylene-L-glutamine; Mesaconate; 2-Methylmaleate; trans-Aconitate; (R)-2-Methylmalate; (S)-2-Methylmalate; 2-Hydroxyglutarate; Propanoyl phosphate; L-threo-3-Methylaspartate; (S)-2-Acetolactate; L-erythro-3-Methylmalyl-CoA; 2-Methylfumaryl-CoA; L-threo-3-Methylmalate; Methyloxaloacetate; D-threo-3-Methylmalate; D-erythro-3-Methylmalate; Parapyruvate; 4-Hydroxy-4-methylglutamate; 4-Methylene-2-oxoglutarate; 4-Methyl-L-glutamate; 2-Hydroxyparaconate

## Related pathways
* Glycolysis / Gluconeogenesis; Citrate cycle (TCA cycle); Alanine, aspartate and glutamate metabolism; Valine, leucine and isoleucine biosynthesis; Pyruvate metabolism; Propanoate metabolism; Nicotinate and nicotinamide metabolism
